Rsa1.0_00201.1_g00019.1 targets
Raphanus sativus, PlantRegMap

Method: promoter motif matches that lie in conserved elements or pass the FunTFBS conservation filter

Targets with a functional binding site (FunTFBS) (465):
Rsa1.0_00002.1_g00053.1, Rsa1.0_00008.1_g00032.1, Rsa1.0_00009.1_g00015.1, Rsa1.0_00009.1_g00016.1, Rsa1.0_00010.1_g00010.1, Rsa1.0_00012.1_g00025.1, Rsa1.0_00015.1_g00049.1, Rsa1.0_00015.1_g00059.1, Rsa1.0_00015.1_g00082.1, Rsa1.0_00016.1_g00037.1, Rsa1.0_00016.1_g00123.1, Rsa1.0_00016.1_g00124.1, Rsa1.0_00017.1_g00007.1, Rsa1.0_00018.1_g00002.1, Rsa1.0_00020.1_g00022.1, Rsa1.0_00026.1_g00012.1, Rsa1.0_00027.1_g00024.1, Rsa1.0_00027.1_g00029.1, Rsa1.0_00027.1_g00030.1, Rsa1.0_00029.1_g00021.1, Rsa1.0_00033.1_g00057.1, Rsa1.0_00034.1_g00019.1, Rsa1.0_00037.1_g00033.1, Rsa1.0_00046.1_g00014.1, Rsa1.0_00047.1_g00029.1,
Rsa1.0_00048.1_g00021.1, Rsa1.0_00048.1_g00024.1, Rsa1.0_00048.1_g00039.1, Rsa1.0_00054.1_g00012.1, Rsa1.0_00054.1_g00013.1, Rsa1.0_00055.1_g00002.1, Rsa1.0_00055.1_g00026.1, Rsa1.0_00059.1_g00024.1, Rsa1.0_00059.1_g00029.1, Rsa1.0_00061.1_g00022.1, Rsa1.0_00061.1_g00025.1, Rsa1.0_00062.1_g00025.1, Rsa1.0_00064.1_g00002.1, Rsa1.0_00064.1_g00011.1, Rsa1.0_00066.1_g00004.1, Rsa1.0_00068.1_g00020.1, Rsa1.0_00071.1_g00050.1, Rsa1.0_00073.1_g00008.1, Rsa1.0_00073.1_g00020.1, Rsa1.0_00077.1_g00012.1, Rsa1.0_00077.1_g00017.1, Rsa1.0_00078.1_g00006.1, Rsa1.0_00082.1_g00019.1, Rsa1.0_00083.1_g00004.1, Rsa1.0_00083.1_g00026.1,
Rsa1.0_00084.1_g00013.1, Rsa1.0_00087.1_g00122.1, Rsa1.0_00088.1_g00018.1, Rsa1.0_00088.1_g00024.1, Rsa1.0_00092.1_g00080.1, Rsa1.0_00093.1_g00033.1, Rsa1.0_00098.1_g00015.1, Rsa1.0_00100.1_g00004.1, Rsa1.0_00100.1_g00007.1, Rsa1.0_00100.1_g00013.1, Rsa1.0_00101.1_g00048.1, Rsa1.0_00101.1_g00049.1, Rsa1.0_00101.1_g00053.1, Rsa1.0_00102.1_g00029.1, Rsa1.0_00104.1_g00038.1, Rsa1.0_00104.1_g00039.1, Rsa1.0_00105.1_g00026.1, Rsa1.0_00110.1_g00014.1, Rsa1.0_00111.1_g00038.1, Rsa1.0_00113.1_g00011.1, Rsa1.0_00116.1_g00026.1, Rsa1.0_00121.1_g00034.1, Rsa1.0_00122.1_g00016.1, Rsa1.0_00123.1_g00055.1, Rsa1.0_00123.1_g00056.1,
Rsa1.0_00123.1_g00060.1, Rsa1.0_00125.1_g00015.1, Rsa1.0_00126.1_g00006.1, Rsa1.0_00127.1_g00025.1, Rsa1.0_00127.1_g00028.1, Rsa1.0_00131.1_g00008.1, Rsa1.0_00132.1_g00008.1, Rsa1.0_00135.1_g00032.1, Rsa1.0_00155.1_g00010.1, Rsa1.0_00157.1_g00046.1, Rsa1.0_00158.1_g00007.1, Rsa1.0_00161.1_g00008.1, Rsa1.0_00161.1_g00009.1, Rsa1.0_00161.1_g00016.1, Rsa1.0_00168.1_g00003.1, Rsa1.0_00170.1_g00023.1, Rsa1.0_00171.1_g00010.1, Rsa1.0_00171.1_g00021.1, Rsa1.0_00173.1_g00012.1, Rsa1.0_00173.1_g00040.1, Rsa1.0_00176.1_g00025.1, Rsa1.0_00177.1_g00002.1, Rsa1.0_00182.1_g00022.1, Rsa1.0_00183.1_g00011.1, Rsa1.0_00183.1_g00015.1,
Rsa1.0_00190.1_g00052.1, Rsa1.0_00193.1_g00017.1, Rsa1.0_00196.1_g00002.1, Rsa1.0_00198.1_g00033.1, Rsa1.0_00205.1_g00013.1, Rsa1.0_00212.1_g00005.1, Rsa1.0_00212.1_g00006.1, Rsa1.0_00212.1_g00007.1, Rsa1.0_00233.1_g00016.1, Rsa1.0_00236.1_g00019.1, Rsa1.0_00244.1_g00015.1, Rsa1.0_00248.1_g00017.1, Rsa1.0_00248.1_g00018.1, Rsa1.0_00252.1_g00009.1, Rsa1.0_00252.1_g00013.1, Rsa1.0_00254.1_g00017.1, Rsa1.0_00269.1_g00020.1, Rsa1.0_00270.1_g00003.1, Rsa1.0_00272.1_g00008.1, Rsa1.0_00274.1_g00027.1, Rsa1.0_00280.1_g00017.1, Rsa1.0_00284.1_g00012.1, Rsa1.0_00284.1_g00016.1, Rsa1.0_00284.1_g00028.1, Rsa1.0_00285.1_g00018.1,
Rsa1.0_00291.1_g00010.1, Rsa1.0_00296.1_g00010.1, Rsa1.0_00297.1_g00006.1, Rsa1.0_00299.1_g00008.1, Rsa1.0_00302.1_g00018.1, Rsa1.0_00304.1_g00003.1, Rsa1.0_00305.1_g00025.1, Rsa1.0_00307.1_g00005.1, Rsa1.0_00307.1_g00011.1, Rsa1.0_00313.1_g00012.1, Rsa1.0_00322.1_g00001.1, Rsa1.0_00330.1_g00002.1, Rsa1.0_00341.1_g00030.1, Rsa1.0_00342.1_g00013.1, Rsa1.0_00358.1_g00007.1, Rsa1.0_00360.1_g00018.1, Rsa1.0_00374.1_g00016.1, Rsa1.0_00380.1_g00021.1, Rsa1.0_00380.1_g00022.1, Rsa1.0_00381.1_g00011.1, Rsa1.0_00382.1_g00030.1, Rsa1.0_00383.1_g00011.1, Rsa1.0_00387.1_g00014.1, Rsa1.0_00397.1_g00013.1, Rsa1.0_00397.1_g00014.1,
Rsa1.0_00403.1_g00008.1, Rsa1.0_00408.1_g00014.1, Rsa1.0_00409.1_g00014.1, Rsa1.0_00409.1_g00015.1, Rsa1.0_00412.1_g00007.1, Rsa1.0_00413.1_g00002.1, Rsa1.0_00416.1_g00011.1, Rsa1.0_00416.1_g00012.1, Rsa1.0_00434.1_g00012.1, Rsa1.0_00436.1_g00001.1, Rsa1.0_00439.1_g00016.1, Rsa1.0_00449.1_g00012.1, Rsa1.0_00453.1_g00017.1, Rsa1.0_00454.1_g00012.1, Rsa1.0_00464.1_g00016.1, Rsa1.0_00464.1_g00017.1, Rsa1.0_00470.1_g00010.1, Rsa1.0_00473.1_g00011.1, Rsa1.0_00495.1_g00007.1, Rsa1.0_00502.1_g00010.1, Rsa1.0_00518.1_g00005.1, Rsa1.0_00529.1_g00001.1, Rsa1.0_00537.1_g00015.1, Rsa1.0_00539.1_g00004.1, Rsa1.0_00545.1_g00004.1,
Rsa1.0_00545.1_g00014.1, Rsa1.0_00552.1_g00022.1, Rsa1.0_00552.1_g00023.1, Rsa1.0_00556.1_g00003.1, Rsa1.0_00556.1_g00036.1, Rsa1.0_00577.1_g00020.1, Rsa1.0_00602.1_g00010.1, Rsa1.0_00604.1_g00003.1, Rsa1.0_00630.1_g00021.1, Rsa1.0_00635.1_g00006.1, Rsa1.0_00653.1_g00004.1, Rsa1.0_00653.1_g00005.1, Rsa1.0_00697.1_g00007.1, Rsa1.0_00706.1_g00011.1, Rsa1.0_00706.1_g00033.1, Rsa1.0_00707.1_g00025.1, Rsa1.0_00711.1_g00003.1, Rsa1.0_00711.1_g00005.1, Rsa1.0_00740.1_g00002.1, Rsa1.0_00753.1_g00005.1, Rsa1.0_00757.1_g00011.1, Rsa1.0_00764.1_g00010.1, Rsa1.0_00778.1_g00016.1, Rsa1.0_00784.1_g00014.1, Rsa1.0_00785.1_g00006.1,
Rsa1.0_00789.1_g00010.1, Rsa1.0_00793.1_g00002.1, Rsa1.0_00793.1_g00012.1, Rsa1.0_00797.1_g00002.1, Rsa1.0_00804.1_g00006.1, Rsa1.0_00805.1_g00010.1, Rsa1.0_00805.1_g00011.1, Rsa1.0_00812.1_g00007.1, Rsa1.0_00816.1_g00016.1, Rsa1.0_00817.1_g00008.1, Rsa1.0_00825.1_g00004.1, Rsa1.0_00825.1_g00005.1, Rsa1.0_00837.1_g00011.1, Rsa1.0_00838.1_g00002.1, Rsa1.0_00861.1_g00006.1, Rsa1.0_00867.1_g00011.1, Rsa1.0_00867.1_g00012.1, Rsa1.0_00868.1_g00008.1, Rsa1.0_00868.1_g00009.1, Rsa1.0_00883.1_g00010.1, Rsa1.0_00890.1_g00010.1, Rsa1.0_00890.1_g00011.1, Rsa1.0_00897.1_g00005.1, Rsa1.0_00905.1_g00008.1, Rsa1.0_00915.1_g00012.1,
Rsa1.0_00920.1_g00026.1, Rsa1.0_00920.1_g00027.1, Rsa1.0_00938.1_g00011.1, Rsa1.0_00940.1_g00010.1, Rsa1.0_00954.1_g00006.1, Rsa1.0_00977.1_g00010.1, Rsa1.0_00977.1_g00013.1, Rsa1.0_00980.1_g00010.1, Rsa1.0_00990.1_g00004.1, Rsa1.0_01009.1_g00009.1, Rsa1.0_01011.1_g00003.1, Rsa1.0_01047.1_g00002.1, Rsa1.0_01070.1_g00006.1, Rsa1.0_01080.1_g00007.1, Rsa1.0_01085.1_g00006.1, Rsa1.0_01085.1_g00007.1, Rsa1.0_01085.1_g00009.1, Rsa1.0_01091.1_g00005.1, Rsa1.0_01091.1_g00006.1, Rsa1.0_01094.1_g00005.1, Rsa1.0_01094.1_g00006.1, Rsa1.0_01180.1_g00004.1, Rsa1.0_01180.1_g00005.1, Rsa1.0_01182.1_g00010.1, Rsa1.0_01187.1_g00005.1,
Rsa1.0_01200.1_g00009.1, Rsa1.0_01206.1_g00003.1, Rsa1.0_01241.1_g00001.1, Rsa1.0_01241.1_g00003.1, Rsa1.0_01247.1_g00007.1, Rsa1.0_01287.1_g00002.1, Rsa1.0_01297.1_g00008.1, Rsa1.0_01300.1_g00010.1, Rsa1.0_01352.1_g00005.1, Rsa1.0_01352.1_g00006.1, Rsa1.0_01376.1_g00009.1, Rsa1.0_01401.1_g00009.1, Rsa1.0_01403.1_g00010.1, Rsa1.0_01406.1_g00007.1, Rsa1.0_01409.1_g00003.1, Rsa1.0_01409.1_g00004.1, Rsa1.0_01423.1_g00002.1, Rsa1.0_01432.1_g00005.1, Rsa1.0_01434.1_g00005.1, Rsa1.0_01482.1_g00004.1, Rsa1.0_01494.1_g00002.1, Rsa1.0_01502.1_g00007.1, Rsa1.0_01507.1_g00005.1, Rsa1.0_01523.1_g00006.1, Rsa1.0_01529.1_g00004.1,
Rsa1.0_01529.1_g00005.1, Rsa1.0_01545.1_g00008.1, Rsa1.0_01585.1_g00004.1, Rsa1.0_01585.1_g00005.1, Rsa1.0_01595.1_g00008.1, Rsa1.0_01628.1_g00009.1, Rsa1.0_01634.1_g00012.1, Rsa1.0_01637.1_g00005.1, Rsa1.0_01646.1_g00002.1, Rsa1.0_01668.1_g00004.1, Rsa1.0_01668.1_g00008.1, Rsa1.0_01674.1_g00016.1, Rsa1.0_01705.1_g00002.1, Rsa1.0_01707.1_g00002.1, Rsa1.0_01707.1_g00003.1, Rsa1.0_01712.1_g00001.1, Rsa1.0_01722.1_g00005.1, Rsa1.0_01735.1_g00007.1, Rsa1.0_01761.1_g00002.1, Rsa1.0_01768.1_g00008.1, Rsa1.0_01770.1_g00008.1, Rsa1.0_01771.1_g00009.1, Rsa1.0_01772.1_g00003.1, Rsa1.0_01778.1_g00004.1, Rsa1.0_01787.1_g00007.1,
Rsa1.0_01789.1_g00010.1, Rsa1.0_01803.1_g00014.1, Rsa1.0_01866.1_g00006.1, Rsa1.0_01884.1_g00008.1, Rsa1.0_01904.1_g00007.1, Rsa1.0_01905.1_g00003.1, Rsa1.0_01926.1_g00003.1, Rsa1.0_01926.1_g00004.1, Rsa1.0_01937.1_g00007.1, Rsa1.0_01941.1_g00003.1, Rsa1.0_01957.1_g00008.1, Rsa1.0_01958.1_g00004.1, Rsa1.0_01958.1_g00005.1, Rsa1.0_01976.1_g00003.1, Rsa1.0_01997.1_g00003.1, Rsa1.0_02026.1_g00006.1, Rsa1.0_02030.1_g00004.1, Rsa1.0_02050.1_g00003.1, Rsa1.0_02064.1_g00013.1, Rsa1.0_02082.1_g00004.1, Rsa1.0_02085.1_g00002.1, Rsa1.0_02116.1_g00005.1, Rsa1.0_02146.1_g00002.1, Rsa1.0_02173.1_g00002.1, Rsa1.0_02184.1_g00002.1,
Rsa1.0_02184.1_g00003.1, Rsa1.0_02195.1_g00004.1, Rsa1.0_02224.1_g00001.1, Rsa1.0_02225.1_g00004.1, Rsa1.0_02226.1_g00005.1, Rsa1.0_02269.1_g00008.1, Rsa1.0_02282.1_g00008.1, Rsa1.0_02322.1_g00003.1, Rsa1.0_02331.1_g00001.1, Rsa1.0_02347.1_g00003.1, Rsa1.0_02350.1_g00002.1, Rsa1.0_02365.1_g00007.1, Rsa1.0_02375.1_g00005.1, Rsa1.0_02379.1_g00005.1, Rsa1.0_02395.1_g00002.1, Rsa1.0_02400.1_g00003.1, Rsa1.0_02412.1_g00007.1, Rsa1.0_02421.1_g00003.1, Rsa1.0_02431.1_g00001.1, Rsa1.0_02431.1_g00005.1, Rsa1.0_02431.1_g00006.1, Rsa1.0_02466.1_g00007.1, Rsa1.0_02470.1_g00005.1, Rsa1.0_02471.1_g00003.1, Rsa1.0_02478.1_g00001.1,
Rsa1.0_02517.1_g00001.1, Rsa1.0_02552.1_g00004.1, Rsa1.0_02569.1_g00002.1, Rsa1.0_02569.1_g00004.1, Rsa1.0_02580.1_g00005.1, Rsa1.0_02584.1_g00002.1, Rsa1.0_02586.1_g00004.1, Rsa1.0_02589.1_g00002.1, Rsa1.0_02606.1_g00002.1, Rsa1.0_02628.1_g00004.1, Rsa1.0_02633.1_g00001.1, Rsa1.0_02668.1_g00003.1, Rsa1.0_02686.1_g00007.1, Rsa1.0_02707.1_g00007.1, Rsa1.0_02719.1_g00003.1, Rsa1.0_02723.1_g00003.1, Rsa1.0_02723.1_g00004.1, Rsa1.0_02744.1_g00004.1, Rsa1.0_02766.1_g00006.1, Rsa1.0_02797.1_g00005.1, Rsa1.0_02798.1_g00005.1, Rsa1.0_02811.1_g00006.1, Rsa1.0_02820.1_g00006.1, Rsa1.0_02834.1_g00003.1, Rsa1.0_02834.1_g00004.1,
Rsa1.0_02844.1_g00001.1, Rsa1.0_02852.1_g00001.1, Rsa1.0_02853.1_g00005.1, Rsa1.0_02861.1_g00006.1, Rsa1.0_02867.1_g00005.1, Rsa1.0_02879.1_g00002.1, Rsa1.0_02884.1_g00002.1, Rsa1.0_02884.1_g00006.1, Rsa1.0_02929.1_g00007.1, Rsa1.0_02929.1_g00008.1, Rsa1.0_02937.1_g00003.1, Rsa1.0_02961.1_g00001.1, Rsa1.0_03019.1_g00002.1, Rsa1.0_03029.1_g00002.1, Rsa1.0_03074.1_g00005.1, Rsa1.0_03098.1_g00003.1, Rsa1.0_03100.1_g00001.1, Rsa1.0_03125.1_g00009.1, Rsa1.0_03142.1_g00003.1, Rsa1.0_03184.1_g00004.1, Rsa1.0_03191.1_g00009.1, Rsa1.0_03191.1_g00010.1, Rsa1.0_03225.1_g00004.1, Rsa1.0_03258.1_g00003.1, Rsa1.0_03344.1_g00001.1,
Rsa1.0_03348.1_g00003.1, Rsa1.0_03368.1_g00004.1, Rsa1.0_03409.1_g00001.1, Rsa1.0_03433.1_g00003.1, Rsa1.0_03448.1_g00004.1, Rsa1.0_03448.1_g00005.1, Rsa1.0_03448.1_g00006.1, Rsa1.0_03490.1_g00003.1, Rsa1.0_03540.1_g00001.1, Rsa1.0_03546.1_g00001.1, Rsa1.0_03598.1_g00003.1, Rsa1.0_03601.1_g00003.1, Rsa1.0_03655.1_g00002.1, Rsa1.0_03661.1_g00003.1, Rsa1.0_03692.1_g00001.1, Rsa1.0_03713.1_g00003.1, Rsa1.0_03746.1_g00002.1, Rsa1.0_03852.1_g00003.1, Rsa1.0_03853.1_g00005.1, Rsa1.0_03853.1_g00006.1, Rsa1.0_03943.1_g00002.1, Rsa1.0_03992.1_g00004.1, Rsa1.0_04051.1_g00003.1, Rsa1.0_04073.1_g00003.1, Rsa1.0_04110.1_g00001.1,
Rsa1.0_04110.1_g00002.1, Rsa1.0_04142.1_g00001.1, Rsa1.0_04159.1_g00003.1, Rsa1.0_04223.1_g00003.1, Rsa1.0_04288.1_g00003.1, Rsa1.0_04317.1_g00002.1, Rsa1.0_04398.1_g00001.1, Rsa1.0_04569.1_g00002.1, Rsa1.0_04628.1_g00001.1, Rsa1.0_04651.1_g00002.1, Rsa1.0_04768.1_g00001.1, Rsa1.0_04789.1_g00004.1, Rsa1.0_04794.1_g00004.1, Rsa1.0_04855.1_g00001.1, Rsa1.0_04863.1_g00003.1, Rsa1.0_04893.1_g00003.1, Rsa1.0_04954.1_g00001.1, Rsa1.0_04956.1_g00001.1, Rsa1.0_04975.1_g00001.1, Rsa1.0_04995.1_g00001.1, Rsa1.0_05015.1_g00001.1, Rsa1.0_05127.1_g00004.1, Rsa1.0_05130.1_g00004.1, Rsa1.0_05346.1_g00002.1, Rsa1.0_05396.1_g00002.1,
Rsa1.0_05623.1_g00002.1, Rsa1.0_05631.1_g00001.1, Rsa1.0_05692.1_g00003.1, Rsa1.0_05692.1_g00004.1, Rsa1.0_05733.1_g00002.1, Rsa1.0_05837.1_g00001.1, Rsa1.0_05951.1_g00002.1, Rsa1.0_06113.1_g00003.1, Rsa1.0_06149.1_g00003.1, Rsa1.0_06203.1_g00001.1, Rsa1.0_06376.1_g00002.1, Rsa1.0_06516.1_g00001.1, Rsa1.0_06523.1_g00001.1, Rsa1.0_06807.1_g00003.1, Rsa1.0_07021.1_g00003.1

Targets with a motif in a conserved element (575):
Rsa1.0_00344.1_g00006.1, Rsa1.0_02168.1_g00003.1, Rsa1.0_00069.1_g00054.1, Rsa1.0_01081.1_g00027.1, Rsa1.0_00067.1_g00024.1, Rsa1.0_01058.1_g00005.1, Rsa1.0_05779.1_g00003.1, Rsa1.0_00273.1_g00021.1, Rsa1.0_00079.1_g00046.1, Rsa1.0_00546.1_g00017.1, Rsa1.0_00360.1_g00004.1, Rsa1.0_04576.1_g00002.1, Rsa1.0_00546.1_g00018.1, Rsa1.0_05144.1_g00001.1, Rsa1.0_03335.1_g00001.1, Rsa1.0_04123.1_g00004.1, Rsa1.0_01540.1_g00012.1, Rsa1.0_00337.1_g00004.1, Rsa1.0_02493.1_g00005.1, Rsa1.0_01936.1_g00007.1, Rsa1.0_00324.1_g00004.1, Rsa1.0_01529.1_g00006.1, Rsa1.0_00384.1_g00006.1, Rsa1.0_00406.1_g00013.1, Rsa1.0_00190.1_g00051.1,
Rsa1.0_00428.1_g00002.1, Rsa1.0_01474.1_g00007.1, Rsa1.0_00098.1_g00006.1, Rsa1.0_00080.1_g00026.1, Rsa1.0_02246.1_g00005.1, Rsa1.0_00423.1_g00005.1, Rsa1.0_01954.1_g00005.1, Rsa1.0_03474.1_g00001.1, Rsa1.0_02996.1_g00004.1, Rsa1.0_00180.1_g00020.1, Rsa1.0_04817.1_g00003.1, Rsa1.0_00087.1_g00060.1, Rsa1.0_03885.1_g00003.1, Rsa1.0_00306.1_g00008.1, Rsa1.0_00246.1_g00024.1, Rsa1.0_03863.1_g00003.1, Rsa1.0_00080.1_g00008.1, Rsa1.0_00168.1_g00011.1, Rsa1.0_00578.1_g00004.1, Rsa1.0_00037.1_g00039.1, Rsa1.0_00129.1_g00024.1, Rsa1.0_00336.1_g00022.1, Rsa1.0_05867.1_g00003.1, Rsa1.0_01335.1_g00002.1, Rsa1.0_03545.1_g00003.1,
Rsa1.0_04138.1_g00003.1, Rsa1.0_01196.1_g00007.1, Rsa1.0_00573.1_g00005.1, Rsa1.0_04318.1_g00002.1, Rsa1.0_02248.1_g00002.1, Rsa1.0_00384.1_g00004.1, Rsa1.0_00171.1_g00017.1, Rsa1.0_00040.1_g00062.1, Rsa1.0_02236.1_g00004.1, Rsa1.0_07996.1_g00004.1, Rsa1.0_00625.1_g00005.1, Rsa1.0_03356.1_g00002.1, Rsa1.0_03955.1_g00003.1, Rsa1.0_01546.1_g00007.1, Rsa1.0_00069.1_g00003.1, Rsa1.0_02658.1_g00001.1, Rsa1.0_01251.1_g00009.1, Rsa1.0_01884.1_g00004.1, Rsa1.0_02236.1_g00005.1, Rsa1.0_02373.1_g00005.1, Rsa1.0_00564.1_g00009.1, Rsa1.0_01555.1_g00003.1, Rsa1.0_02852.1_g00002.1, Rsa1.0_01058.1_g00004.1, Rsa1.0_01983.1_g00005.1,
Rsa1.0_00006.1_g00035.1, Rsa1.0_02798.1_g00003.1, Rsa1.0_03028.1_g00004.1, Rsa1.0_00056.1_g00013.1, Rsa1.0_00286.1_g00013.1, Rsa1.0_00098.1_g00021.1, Rsa1.0_00010.1_g00005.1, Rsa1.0_03590.1_g00001.1, Rsa1.0_02204.1_g00005.1, Rsa1.0_00643.1_g00010.1, Rsa1.0_00490.1_g00002.1, Rsa1.0_00160.1_g00028.1, Rsa1.0_01476.1_g00011.1, Rsa1.0_00158.1_g00002.1, Rsa1.0_02873.1_g00002.1, Rsa1.0_00145.1_g00020.1, Rsa1.0_05603.1_g00003.1, Rsa1.0_00569.1_g00013.1, Rsa1.0_01170.1_g00015.1, Rsa1.0_00489.1_g00010.1, Rsa1.0_00773.1_g00004.1, Rsa1.0_06213.1_g00002.1, Rsa1.0_05070.1_g00006.1, Rsa1.0_03955.1_g00004.1, Rsa1.0_00917.1_g00006.1,
Rsa1.0_01326.1_g00010.1, Rsa1.0_02848.1_g00003.1, Rsa1.0_00786.1_g00009.1, Rsa1.0_00237.1_g00002.1, Rsa1.0_00457.1_g00021.1, Rsa1.0_01355.1_g00004.1, Rsa1.0_00990.1_g00010.1, Rsa1.0_06242.1_g00002.1, Rsa1.0_00195.1_g00011.1, Rsa1.0_01344.1_g00009.1, Rsa1.0_01958.1_g00008.1, Rsa1.0_03771.1_g00002.1, Rsa1.0_01803.1_g00012.1, Rsa1.0_05109.1_g00001.1, Rsa1.0_06333.1_g00001.1, Rsa1.0_06597.1_g00002.1, Rsa1.0_00077.1_g00015.1, Rsa1.0_01182.1_g00001.1, Rsa1.0_02813.1_g00004.1, Rsa1.0_02905.1_g00001.1, Rsa1.0_00275.1_g00022.1, Rsa1.0_00271.1_g00020.1, Rsa1.0_03050.1_g00003.1, Rsa1.0_02192.1_g00003.1, Rsa1.0_00154.1_g00017.1,
Rsa1.0_00157.1_g00048.1, Rsa1.0_01553.1_g00012.1, Rsa1.0_00445.1_g00009.1, Rsa1.0_00589.1_g00031.1, Rsa1.0_00920.1_g00002.1, Rsa1.0_00250.1_g00018.1, Rsa1.0_00145.1_g00016.1, Rsa1.0_00916.1_g00006.1, Rsa1.0_01865.1_g00004.1, Rsa1.0_00271.1_g00015.1, Rsa1.0_00253.1_g00017.1, Rsa1.0_01435.1_g00002.1, Rsa1.0_00318.1_g00008.1, Rsa1.0_00916.1_g00005.1, Rsa1.0_04055.1_g00002.1, Rsa1.0_01200.1_g00008.1, Rsa1.0_02196.1_g00002.1, Rsa1.0_01590.1_g00002.1, Rsa1.0_01104.1_g00005.1, Rsa1.0_00292.1_g00003.1, Rsa1.0_00635.1_g00009.1, Rsa1.0_00040.1_g00020.1, Rsa1.0_04063.1_g00002.1, Rsa1.0_00008.1_g00054.1, Rsa1.0_00675.1_g00004.1,
Rsa1.0_00075.1_g00032.1, Rsa1.0_00066.1_g00017.1, Rsa1.0_01191.1_g00003.1, Rsa1.0_02792.1_g00002.1, Rsa1.0_00016.1_g00067.1, Rsa1.0_07996.1_g00003.1, Rsa1.0_00406.1_g00012.1, Rsa1.0_00032.1_g00006.1, Rsa1.0_01724.1_g00006.1, Rsa1.0_04010.1_g00001.1, Rsa1.0_03771.1_g00001.1, Rsa1.0_02046.1_g00009.1, Rsa1.0_01191.1_g00004.1, Rsa1.0_00028.1_g00051.1, Rsa1.0_00751.1_g00006.1, Rsa1.0_01266.1_g00004.1, Rsa1.0_04396.1_g00003.1, Rsa1.0_02931.1_g00002.1, Rsa1.0_03249.1_g00008.1, Rsa1.0_01899.1_g00003.1, Rsa1.0_00017.1_g00008.1, Rsa1.0_01899.1_g00006.1, Rsa1.0_00915.1_g00008.1, Rsa1.0_00071.1_g00057.1, Rsa1.0_00973.1_g00008.1,
Rsa1.0_00779.1_g00006.1, Rsa1.0_00361.1_g00009.1, Rsa1.0_02680.1_g00002.1, Rsa1.0_00046.1_g00031.1, Rsa1.0_00131.1_g00053.1, Rsa1.0_01961.1_g00001.1, Rsa1.0_00389.1_g00017.1, Rsa1.0_00394.1_g00007.1, Rsa1.0_01930.1_g00002.1, Rsa1.0_01504.1_g00013.1, Rsa1.0_00940.1_g00019.1, Rsa1.0_00221.1_g00002.1, Rsa1.0_01936.1_g00006.1, Rsa1.0_00353.1_g00001.1, Rsa1.0_01067.1_g00001.1, Rsa1.0_00628.1_g00010.1, Rsa1.0_06693.1_g00001.1, Rsa1.0_03581.1_g00002.1, Rsa1.0_00333.1_g00016.1, Rsa1.0_00010.1_g00004.1, Rsa1.0_00202.1_g00014.1, Rsa1.0_00020.1_g00039.1, Rsa1.0_00398.1_g00015.1, Rsa1.0_02197.1_g00002.1, Rsa1.0_01637.1_g00003.1,
Rsa1.0_00237.1_g00015.1, Rsa1.0_05995.1_g00002.1, Rsa1.0_00253.1_g00031.1, Rsa1.0_00182.1_g00015.1, Rsa1.0_00300.1_g00010.1, Rsa1.0_00178.1_g00028.1, Rsa1.0_02621.1_g00005.1, Rsa1.0_00197.1_g00021.1, Rsa1.0_04026.1_g00002.1, Rsa1.0_02201.1_g00007.1, Rsa1.0_00297.1_g00007.1, Rsa1.0_01984.1_g00006.1, Rsa1.0_00380.1_g00015.1, Rsa1.0_00026.1_g00028.1, Rsa1.0_00018.1_g00034.1, Rsa1.0_03149.1_g00002.1, Rsa1.0_00202.1_g00015.1, Rsa1.0_00466.1_g00003.1, Rsa1.0_02201.1_g00006.1, Rsa1.0_00370.1_g00007.1, Rsa1.0_01881.1_g00005.1, Rsa1.0_03567.1_g00005.1, Rsa1.0_03834.1_g00005.1, Rsa1.0_01217.1_g00004.1, Rsa1.0_04223.1_g00004.1,
Rsa1.0_01639.1_g00004.1, Rsa1.0_02803.1_g00007.1, Rsa1.0_03944.1_g00003.1, Rsa1.0_00801.1_g00003.1, Rsa1.0_00596.1_g00007.1, Rsa1.0_00067.1_g00020.1, Rsa1.0_02007.1_g00002.1, Rsa1.0_00149.1_g00014.1, Rsa1.0_00936.1_g00002.1, Rsa1.0_00527.1_g00004.1, Rsa1.0_01148.1_g00008.1, Rsa1.0_03055.1_g00002.1, Rsa1.0_02178.1_g00009.1, Rsa1.0_00099.1_g00032.1, Rsa1.0_00564.1_g00005.1, Rsa1.0_00326.1_g00006.1, Rsa1.0_01391.1_g00003.1, Rsa1.0_00273.1_g00009.1, Rsa1.0_00569.1_g00011.1, Rsa1.0_00472.1_g00015.1, Rsa1.0_01887.1_g00006.1, Rsa1.0_00112.1_g00027.1, Rsa1.0_00099.1_g00002.1, Rsa1.0_01975.1_g00011.1, Rsa1.0_00240.1_g00007.1,
Rsa1.0_00670.1_g00003.1, Rsa1.0_00323.1_g00003.1, Rsa1.0_02807.1_g00006.1, Rsa1.0_02616.1_g00001.1, Rsa1.0_00707.1_g00004.1, Rsa1.0_05506.1_g00002.1, Rsa1.0_00642.1_g00006.1, Rsa1.0_00162.1_g00005.1, Rsa1.0_00320.1_g00003.1, Rsa1.0_06421.1_g00002.1, Rsa1.0_00303.1_g00006.1, Rsa1.0_00636.1_g00009.1, Rsa1.0_05699.1_g00001.1, Rsa1.0_02625.1_g00003.1, Rsa1.0_02529.1_g00006.1, Rsa1.0_01231.1_g00006.1, Rsa1.0_00552.1_g00013.1, Rsa1.0_00002.1_g00062.1, Rsa1.0_02888.1_g00001.1, Rsa1.0_00383.1_g00026.1, Rsa1.0_01386.1_g00007.1, Rsa1.0_01068.1_g00004.1, Rsa1.0_00039.1_g00031.1, Rsa1.0_02991.1_g00009.1, Rsa1.0_00032.1_g00033.1,
Rsa1.0_01022.1_g00007.1, Rsa1.0_04201.1_g00001.1, Rsa1.0_04161.1_g00003.1, Rsa1.0_04626.1_g00003.1, Rsa1.0_00092.1_g00084.1, Rsa1.0_01766.1_g00003.1, Rsa1.0_02506.1_g00002.1, Rsa1.0_02649.1_g00003.1, Rsa1.0_00055.1_g00043.1, Rsa1.0_02931.1_g00001.1, Rsa1.0_02575.1_g00002.1, Rsa1.0_02605.1_g00005.1, Rsa1.0_00247.1_g00006.1, Rsa1.0_00604.1_g00009.1, Rsa1.0_02506.1_g00006.1, Rsa1.0_01878.1_g00005.1, Rsa1.0_02903.1_g00001.1, Rsa1.0_00679.1_g00004.1, Rsa1.0_02984.1_g00003.1, Rsa1.0_00920.1_g00017.1, Rsa1.0_00143.1_g00007.1, Rsa1.0_00097.1_g00007.1, Rsa1.0_00714.1_g00004.1, Rsa1.0_00061.1_g00024.1, Rsa1.0_00097.1_g00031.1,
Rsa1.0_00416.1_g00004.1, Rsa1.0_00473.1_g00014.1, Rsa1.0_00506.1_g00003.1, Rsa1.0_00313.1_g00004.1, Rsa1.0_00044.1_g00046.1, Rsa1.0_02750.1_g00004.1, Rsa1.0_00861.1_g00002.1, Rsa1.0_04857.1_g00002.1, Rsa1.0_01478.1_g00001.1, Rsa1.0_00296.1_g00012.1, Rsa1.0_00928.1_g00008.1, Rsa1.0_00720.1_g00006.1, Rsa1.0_02228.1_g00010.1, Rsa1.0_00038.1_g00038.1, Rsa1.0_00159.1_g00011.1, Rsa1.0_05943.1_g00002.1, Rsa1.0_00539.1_g00010.1, Rsa1.0_01273.1_g00002.1, Rsa1.0_00562.1_g00004.1, Rsa1.0_03820.1_g00002.1, Rsa1.0_00282.1_g00018.1, Rsa1.0_02733.1_g00001.1, Rsa1.0_00117.1_g00028.1, Rsa1.0_00014.1_g00008.1, Rsa1.0_00251.1_g00017.1,
Rsa1.0_00017.1_g00009.1, Rsa1.0_00636.1_g00010.1, Rsa1.0_01798.1_g00009.1, Rsa1.0_05383.1_g00003.1, Rsa1.0_00604.1_g00010.1, Rsa1.0_00178.1_g00002.1, Rsa1.0_01258.1_g00005.1, Rsa1.0_00392.1_g00007.1, Rsa1.0_00248.1_g00012.1, Rsa1.0_04022.1_g00001.1, Rsa1.0_01933.1_g00001.1, Rsa1.0_00826.1_g00010.1, Rsa1.0_00231.1_g00007.1, Rsa1.0_01112.1_g00010.1, Rsa1.0_01865.1_g00007.1, Rsa1.0_00770.1_g00003.1, Rsa1.0_00320.1_g00015.1, Rsa1.0_01556.1_g00002.1, Rsa1.0_04161.1_g00002.1, Rsa1.0_03177.1_g00005.1, Rsa1.0_00104.1_g00014.1, Rsa1.0_00001.1_g00050.1, Rsa1.0_01043.1_g00001.1, Rsa1.0_02735.1_g00002.1, Rsa1.0_00067.1_g00007.1,
Rsa1.0_00304.1_g00004.1, Rsa1.0_03396.1_g00001.1, Rsa1.0_00293.1_g00040.1, Rsa1.0_00277.1_g00017.1, Rsa1.0_02158.1_g00004.1, Rsa1.0_06053.1_g00001.1, Rsa1.0_00773.1_g00003.1, Rsa1.0_00123.1_g00068.1, Rsa1.0_00223.1_g00021.1, Rsa1.0_00178.1_g00011.1, Rsa1.0_00116.1_g00004.1, Rsa1.0_00178.1_g00003.1, Rsa1.0_00453.1_g00013.1, Rsa1.0_00238.1_g00003.1, Rsa1.0_00082.1_g00004.1, Rsa1.0_00417.1_g00040.1, Rsa1.0_00245.1_g00010.1, Rsa1.0_02165.1_g00010.1, Rsa1.0_04784.1_g00003.1, Rsa1.0_01210.1_g00005.1, Rsa1.0_03113.1_g00003.1, Rsa1.0_00398.1_g00020.1, Rsa1.0_01656.1_g00006.1, Rsa1.0_00211.1_g00034.1, Rsa1.0_00051.1_g00009.1,
Rsa1.0_00872.1_g00007.1, Rsa1.0_00201.1_g00021.1, Rsa1.0_01978.1_g00010.1, Rsa1.0_06712.1_g00001.1, Rsa1.0_00303.1_g00003.1, Rsa1.0_01884.1_g00005.1, Rsa1.0_00615.1_g00003.1, Rsa1.0_00087.1_g00094.1, Rsa1.0_00032.1_g00021.1, Rsa1.0_01472.1_g00008.1, Rsa1.0_00113.1_g00015.1, Rsa1.0_00100.1_g00030.1, Rsa1.0_01571.1_g00004.1, Rsa1.0_02854.1_g00004.1, Rsa1.0_00596.1_g00005.1, Rsa1.0_00990.1_g00013.1, Rsa1.0_00944.1_g00007.1, Rsa1.0_01129.1_g00005.1, Rsa1.0_00139.1_g00021.1, Rsa1.0_04576.1_g00001.1, Rsa1.0_00193.1_g00029.1, Rsa1.0_03188.1_g00002.1, Rsa1.0_01591.1_g00012.1, Rsa1.0_01158.1_g00006.1, Rsa1.0_00082.1_g00006.1,
Rsa1.0_02625.1_g00004.1, Rsa1.0_01248.1_g00009.1, Rsa1.0_00092.1_g00070.1, Rsa1.0_00426.1_g00015.1, Rsa1.0_00383.1_g00015.1, Rsa1.0_05594.1_g00002.1, Rsa1.0_03037.1_g00008.1, Rsa1.0_00254.1_g00016.1, Rsa1.0_01498.1_g00006.1, Rsa1.0_00677.1_g00009.1, Rsa1.0_05603.1_g00002.1, Rsa1.0_01493.1_g00009.1, Rsa1.0_00746.1_g00009.1, Rsa1.0_00116.1_g00050.1, Rsa1.0_01196.1_g00006.1, Rsa1.0_00602.1_g00008.1, Rsa1.0_00073.1_g00011.1, Rsa1.0_01322.1_g00003.1, Rsa1.0_01076.1_g00010.1, Rsa1.0_01239.1_g00007.1, Rsa1.0_00714.1_g00005.1, Rsa1.0_02914.1_g00002.1, Rsa1.0_02991.1_g00008.1, Rsa1.0_00278.1_g00029.1, Rsa1.0_01478.1_g00002.1,
Rsa1.0_00111.1_g00011.1, Rsa1.0_00075.1_g00004.1, Rsa1.0_01369.1_g00002.1, Rsa1.0_01735.1_g00002.1, Rsa1.0_05586.1_g00001.1, Rsa1.0_00215.1_g00009.1, Rsa1.0_03242.1_g00001.1, Rsa1.0_01777.1_g00002.1, Rsa1.0_06900.1_g00005.1, Rsa1.0_00150.1_g00011.1, Rsa1.0_00110.1_g00012.1, Rsa1.0_00152.1_g00034.1, Rsa1.0_00772.1_g00008.1, Rsa1.0_01157.1_g00009.1, Rsa1.0_04126.1_g00003.1, Rsa1.0_00816.1_g00034.1, Rsa1.0_00144.1_g00016.1, Rsa1.0_00273.1_g00020.1, Rsa1.0_03198.1_g00002.1, Rsa1.0_00323.1_g00002.1, Rsa1.0_01130.1_g00003.1, Rsa1.0_00346.1_g00010.1, Rsa1.0_06637.1_g00001.1, Rsa1.0_00141.1_g00021.1, Rsa1.0_00027.1_g00049.1,
Rsa1.0_02041.1_g00010.1, Rsa1.0_05027.1_g00001.1, Rsa1.0_01610.1_g00002.1, Rsa1.0_00812.1_g00005.1, Rsa1.0_00019.1_g00053.1, Rsa1.0_00777.1_g00005.1, Rsa1.0_01763.1_g00004.1, Rsa1.0_00222.1_g00020.1, Rsa1.0_04520.1_g00002.1, Rsa1.0_02621.1_g00004.1, Rsa1.0_01080.1_g00003.1, Rsa1.0_01964.1_g00006.1, Rsa1.0_02856.1_g00002.1, Rsa1.0_01049.1_g00009.1, Rsa1.0_00720.1_g00017.1, Rsa1.0_03821.1_g00001.1, Rsa1.0_00040.1_g00019.1, Rsa1.0_00786.1_g00008.1, Rsa1.0_02028.1_g00003.1, Rsa1.0_00389.1_g00018.1, Rsa1.0_02893.1_g00004.1, Rsa1.0_00179.1_g00053.1, Rsa1.0_03271.1_g00002.1, Rsa1.0_00118.1_g00020.1, Rsa1.0_00099.1_g00003.1,
Rsa1.0_04116.1_g00001.1, Rsa1.0_00902.1_g00004.1, Rsa1.0_04533.1_g00001.1, Rsa1.0_01491.1_g00006.1, Rsa1.0_00016.1_g00003.1, Rsa1.0_00179.1_g00048.1, Rsa1.0_00135.1_g00017.1, Rsa1.0_01559.1_g00011.1, Rsa1.0_00141.1_g00020.1, Rsa1.0_01960.1_g00007.1, Rsa1.0_00839.1_g00012.1, Rsa1.0_00476.1_g00002.1, Rsa1.0_00632.1_g00005.1, Rsa1.0_00296.1_g00011.1, Rsa1.0_00427.1_g00014.1, Rsa1.0_05015.1_g00005.1, Rsa1.0_00273.1_g00039.1, Rsa1.0_01185.1_g00009.1, Rsa1.0_02244.1_g00003.1, Rsa1.0_00728.1_g00008.1, Rsa1.0_01420.1_g00002.1, Rsa1.0_00260.1_g00001.1, Rsa1.0_00201.1_g00002.1, Rsa1.0_01763.1_g00005.1, Rsa1.0_01949.1_g00008.1,
Rsa1.0_00131.1_g00054.1, Rsa1.0_01591.1_g00011.1, Rsa1.0_03337.1_g00004.1, Rsa1.0_00782.1_g00007.1, Rsa1.0_00094.1_g00035.1, Rsa1.0_00472.1_g00016.1, Rsa1.0_02854.1_g00003.1, Rsa1.0_00748.1_g00008.1, Rsa1.0_01076.1_g00009.1, Rsa1.0_01559.1_g00010.1, Rsa1.0_00168.1_g00019.1, Rsa1.0_00756.1_g00009.1, Rsa1.0_02943.1_g00003.1, Rsa1.0_02541.1_g00002.1, Rsa1.0_06228.1_g00001.1, Rsa1.0_00087.1_g00025.1, Rsa1.0_01448.1_g00006.1, Rsa1.0_03590.1_g00005.1, Rsa1.0_00602.1_g00001.1, Rsa1.0_02648.1_g00009.1, Rsa1.0_04201.1_g00002.1, Rsa1.0_00821.1_g00013.1, Rsa1.0_00336.1_g00043.1, Rsa1.0_00278.1_g00030.1, Rsa1.0_01204.1_g00002.1,
Rsa1.0_01717.1_g00007.1, Rsa1.0_03168.1_g00005.1, Rsa1.0_00231.1_g00008.1, Rsa1.0_06388.1_g00002.1, Rsa1.0_00566.1_g00007.1, Rsa1.0_04756.1_g00002.1, Rsa1.0_00036.1_g00035.1, Rsa1.0_00086.1_g00009.1, Rsa1.0_02969.1_g00005.1, Rsa1.0_00077.1_g00014.1, Rsa1.0_00037.1_g00035.1, Rsa1.0_02508.1_g00001.1, Rsa1.0_02165.1_g00002.1, Rsa1.0_00046.1_g00015.1, Rsa1.0_02888.1_g00002.1, Rsa1.0_00185.1_g00005.1, Rsa1.0_00016.1_g00078.1, Rsa1.0_00158.1_g00001.1, Rsa1.0_02116.1_g00004.1, Rsa1.0_00014.1_g00009.1, Rsa1.0_06990.1_g00001.1, Rsa1.0_00039.1_g00046.1, Rsa1.0_00032.1_g00027.1, Rsa1.0_00480.1_g00020.1, Rsa1.0_00047.1_g00037.1,
Rsa1.0_01749.1_g00001.1, Rsa1.0_01348.1_g00002.1, Rsa1.0_01023.1_g00011.1, Rsa1.0_01007.1_g00009.1, Rsa1.0_00888.1_g00012.1, Rsa1.0_02562.1_g00004.1, Rsa1.0_03105.1_g00002.1, Rsa1.0_00101.1_g00015.1, Rsa1.0_03518.1_g00002.1, Rsa1.0_06793.1_g00003.1, Rsa1.0_04577.1_g00001.1, Rsa1.0_01696.1_g00005.1, Rsa1.0_00225.1_g00012.1, Rsa1.0_00149.1_g00007.1, Rsa1.0_00216.1_g00005.1, Rsa1.0_06549.1_g00001.1, Rsa1.0_03820.1_g00003.1, Rsa1.0_01571.1_g00002.1, Rsa1.0_04396.1_g00002.1, Rsa1.0_00195.1_g00026.1, Rsa1.0_00087.1_g00095.1, Rsa1.0_04393.1_g00002.1, Rsa1.0_00244.1_g00012.1, Rsa1.0_00833.1_g00002.1, Rsa1.0_00043.1_g00022.1
